# Selenocompound metabolism - Rhodobacterales bacterium HKCCA1288
KEGG pathway rbx00450
Organism: Rhodobacterales bacterium HKCCA1288 (Prokaryotes > Bacteria > Alphaproteobacteria > unclassified Rhodobacterales)
Derived from the reference map by orthology, which does not show that the pathway is active here.
Class: Metabolism > Metabolism of other amino acids

## Reactions
- L-Selenocysteine => L-Alanine + Hydrogen selenide. L-Selenocysteine + Reduced acceptor <=> Hydrogen selenide + L-Alanine + Acceptor (R03599, EC 4.4.1.16). Catalysed by cysteine desulfurase / selenocysteine lyase: I3V23_01655.
- Selenate => Adenylyl selenate. ATP + Selenate <=> Diphosphate + Adenylyl selenate (R04929, EC 2.7.7.4). Catalysed by sulfate adenylyltransferase: I3V23_05870.
- L-Selenocysteine => L-Selenocystathionine. O-Phosphorylhomoserine + L-Selenocysteine <=> L-Selenocystathionine + Orthophosphate (R04944, EC 2.5.1.48). Catalysed by cystathionine gamma-synthase: I3V23_02645.
- L-Selenocystathionine => Selenohomocysteine. L-Selenocystathionine + H2O <=> Selenohomocysteine + Ammonia + Pyruvate (R04941, EC 4.4.1.13). Catalysed by cysteine-S-conjugate beta-lyase: I3V23_08335.
- Selenohomocysteine => L-Selenomethionine. Selenohomocysteine + 5-Methyltetrahydropteroyltri-L-glutamate <=> L-Selenomethionine + Tetrahydropteroyltri-L-glutamate (R09365, EC 2.1.1.13). Catalysed by 5-methyltetrahydrofolate--homocysteine methyltransferase: bmt (I3V23_01010), I3V23_01560.
- L-Selenomethionine => Selenomethionyl-tRNA(Met). ATP + L-Selenomethionine + tRNA(Met) <=> AMP + Diphosphate + Selenomethionyl-tRNA(Met) (R04773, EC 6.1.1.10). Catalysed by methionyl-tRNA synthetase: I3V23_04825.
- L-Selenocysteine => L-Selenocystathionine. O-Succinyl-L-homoserine + L-Selenocysteine <=> L-Selenocystathionine + Succinate (R04946, EC 2.5.1.48). Catalysed by cystathionine gamma-synthase: I3V23_02645.
- Selenite => Hydrogen selenide. Hydrogen selenide + 3 NADP+ + 3 H2O <=> Selenite + 3 NADPH + 5 H+ (R03596, EC 1.8.1.9). Catalysed by thioredoxin reductase (NADPH): trxB (I3V23_05875).
- Methylselenic acid => Methaneselenol. 2 NADPH + 2 H+ + Methylselenic acid <=> 2 NADP+ + 2 H2O + Methaneselenol (R09372, EC 1.8.1.9). Catalysed by thioredoxin reductase (NADPH): trxB.
